Organism: Anthoceros agrestis
Source: MapMan bin assignment (PLAZA 5.0)

Genes assigned to this bin (1):
- AagrBONN_evm.TU.Sc2ySwM_228.2522

MapMan bin: Cellular respiration > oxidative phosphorylation > cytochrome c oxidase complex > accessory assembly components > metallochaperone component HCC/SCO1
Identifier: 2.4.5.2.9
Parent bin: Cellular respiration > oxidative phosphorylation > cytochrome c oxidase complex > accessory assembly components
